Wybutosine-tRNA(Phe) biosynthesis in Mastacembelus armatus

Class: tRNA modification. Proteins placed by automatic annotation (unreviewed entries).

Member: tRNA 4-demethylwyosine synthase (AdoMet-dependent) (EC 4.1.3.44). Genes: ENSMAMG00000016089.2 (A0A3Q3M9G6)
  N(1)-methylguanosine(37) in tRNA(Phe) + pyruvate + S-adenosyl-L-methionine = 4-demethylwyosine(37) in tRNA(Phe) + 5'-deoxyadenosine + L-methionine + CO2 + H2O [RHEA:36347]
Member: tRNA(Phe) 7-[(3-amino-3-carboxypropyl)-4-demethylwyosine(37)-N(4)]-methyltransferase (EC 2.1.1.282). Genes: ENSMAMG00000027448.1 (A0A7N8YBQ8)
  4-demethyl-7-[(3S)-3-amino-3-carboxypropyl]wyosine(37) in tRNA(Phe) + S-adenosyl-L-methionine = 7-[(3S)-3-amino-3-carboxypropyl]wyosine(37) in tRNA(Phe) + S-adenosyl-L-homocysteine + H(+) [RHEA:36635]
Member: tRNA(Phe) {7-[3-amino-3-(methoxycarbonyl)propyl]wyosine(37)-N}-methoxycarbonyltransferase (EC 2.3.1.231); tRNA(Phe) [7-(3-amino-3-carboxypropyl)wyosine(37)-O]-methyltransferase (EC 2.1.1.290). Genes: ENSMAMG00000012158.2 (A0A3Q3S5U4)
  7-[(3S)-(3-amino-3-methoxycarbonyl)propyl]wyosine(37) in tRNA(Phe) + S-adenosyl-L-methionine + CO2 = wybutosine(37) in tRNA(Phe) + S-adenosyl-L-homocysteine + 2 H(+) [RHEA:37119]
  7-[(3S)-3-amino-3-carboxypropyl]wyosine(37) in tRNA(Phe) + S-adenosyl-L-methionine = 7-[(3S)-(3-amino-3-methoxycarbonyl)propyl]wyosine(37) in tRNA(Phe) + S-adenosyl-L-homocysteine [RHEA:36903]
